Other types of O-glycan biosynthesis - Corynebacterium anserum
KEGG pathway cans00514
Organism: Corynebacterium anserum (Prokaryotes > Bacteria > Actinomycetota > Corynebacterium)
Derived from the reference map by orthology, which does not show that the pathway is active here.
Class: Metabolism > Glycan biosynthesis and metabolism

Reactions
* Dolichyl phosphate D-mannose + [Protein]-L-serine <=> Dolichyl phosphate + G13027 (R07620, EC 2.4.1.109). Catalysed by dolichyl-phosphate-mannose-protein mannosyltransferase: GP473_06790.
